S-adenosylmethioninamine biosynthesis in Scleropages formosus

Class: Amine and polyamine biosynthesis. Proteins placed by automatic annotation (unreviewed entries).

Sub-pathway: S-adenosylmethioninamine from S-adenosyl-L-methionine
Step 1 of 1: adenosylmethionine decarboxylase (EC 4.1.1.50). Genes: amd1 (A0A0P7VZ26)
  S-adenosyl-L-methionine + H(+) = S-adenosyl 3-(methylsulfanyl)propylamine + CO2 [RHEA:15981]
